Riboflavin metabolism in Flavobacterium fluvii DSM 19978
Subsystem of EMBL GEMs Flavobacterium fluvii DSM 19978, a genome-scale metabolic model of Flavobacterium fluvii DSM 19978. It holds 3 reactions and 3 genes.
The model file names no subsystems; reactions are grouped by the subsystem or pathway that their identifiers have in BiGG, VMH, KEGG or MetaCyc, so a group may be only a fragment of its pathway.

- FMN + H2O -> Phosphate + Riboflavin in the cytosol. ACP1 FMN (EC 3.1.3.2), encoded by WP_073368325.1.
- GTP + 3 H2O -> Formate + 2 H+ + Diphosphate + 2 5 Diamino 6 hydroxy 4 5 phosphoribosylamino pyrimidine in the cytosol. GTP cyclohydrolase II, encoded by WP_073372026.1.
- H+ + H2O + 2 5 Diamino 6 hydroxy 4 5 phosphoribosylamino pyrimidine -> 5-Amino-6-(5'-phosphoribosylamino)uracil + Ammonium in the cytosol. Diaminohydroxyphosphoribosylaminopyrimidine deaminase, encoded by WP_073370502.1.

Genes: WP_073368325.1, WP_073370502.1, WP_073372026.1